# Rhot1
Organism: Mus musculus (translated from human by orthology)
Identifier: Q8BG51
Protein name: Mitochondrial Rho GTPase 1

Regulation collected from pathway and interaction resources:
- Prkn (E3 ubiquitin-protein ligase parkin) inhibits Rhot1 [BioGRID, HINT, SIGNOR; PMID 22396657, 30504269, 22078885, 24647965, 25969509, 26116755, 26254304, 27605430, 28414322, 28689991, 28710279, 30446597]
- Pink1 (Serine/threonine-protein kinase PINK1, mitochondrial) inhibits Rhot1 [PhosphoSite, REACH, RLIMS-P, SIGNOR, Sparser, iPTMnet; PMID 22078885, 22396657, 24647965, 24671417, 28556983, 29700661, 31029640, 32671955, 33468256, 28973175]
- Ar (Androgen receptor) regulates transcription of Rhot1 [HTRIdb; PMID 20610535]
- Binding partners, no direction known: Trak1 [HINT, IntAct, SPIKE; PMID 16630562, 19135897, 24995978, 33961781]